A KEGG organism pathway
Organism: Eutrema salsugineum (saltwater cress) (Eukaryotes > Plants > Eudicots > Mustard family)
Projected from a reference pathway through KEGG orthologs, so not all of it need apply to this organism.

Interactions and regulation (reference wiring, genes placed by orthology)
* EUTSA_v10000746mg [FLS2] binds EUTSA_v10024694mg [BAK1] and EUTSA_v10000059mg [CNGC] group (EUTSA_v10000059mg [CNGC], EUTSA_v10000060mg [CNGC], EUTSA_v10001335mg [CNGC], EUTSA_v10001345mg [CNGC], EUTSA_v10002457mg [CNGC], EUTSA_v10009463mg [CNGC], EUTSA_v10010934mg [CNGC], EUTSA_v10012798mg [CNGC], EUTSA_v10012801mg [CNGC], EUTSA_v10012803mg [CNGC], EUTSA_v10012806mg [CNGC], EUTSA_v10012835mg [CNGC], EUTSA_v10016341mg [CNGC], EUTSA_v10018178mg [CNGC], EUTSA_v10018258mg [CNGC], EUTSA_v10020120mg [CNGC], EUTSA_v10020123mg [CNGC], EUTSA_v10024520mg [CNGC], EUTSA_v10028473mg [CNGC]).
* Calcium cation activates EUTSA_v10002103mg [CALM] group (EUTSA_v10002103mg [CALM], EUTSA_v10002700mg [CALM], EUTSA_v10005639mg [CALM], EUTSA_v10006295mg [CALM], EUTSA_v10014926mg [CALM], EUTSA_v10017373mg [CALM], EUTSA_v10019293mg [CALM], EUTSA_v10027976mg [CALM], EUTSA_v10001042mg [CML], EUTSA_v10001753mg [CML], EUTSA_v10002654mg [CML], EUTSA_v10003096mg [CML], EUTSA_v10003430mg [CML], EUTSA_v10005049mg [CML], EUTSA_v10006367mg [CML], EUTSA_v10008816mg [CML], EUTSA_v10008929mg [CML], EUTSA_v10008945mg [CML], EUTSA_v10008984mg [CML], EUTSA_v10008998mg [CML], EUTSA_v10009022mg [CML], EUTSA_v10009363mg [CML], EUTSA_v10009546mg [CML], EUTSA_v10010726mg [CML], EUTSA_v10010796mg [CML], EUTSA_v10011004mg [CML], EUTSA_v10012139mg [CML], EUTSA_v10013932mg [CML], EUTSA_v10015161mg [CML], EUTSA_v10015440mg [CML], EUTSA_v10017207mg [CML], EUTSA_v10017930mg [CML], EUTSA_v10019204mg [CML], EUTSA_v10019258mg [CML], EUTSA_v10019556mg [CML], EUTSA_v10019832mg [CML], EUTSA_v10021208mg [CML], EUTSA_v10021512mg [CML], EUTSA_v10021666mg [CML], EUTSA_v10021692mg [CML], EUTSA_v10021694mg [CML], EUTSA_v10021726mg [CML], EUTSA_v10022182mg [CML], EUTSA_v10022417mg [CML], EUTSA_v10022869mg [CML], EUTSA_v10026168mg [CML], EUTSA_v10026325mg [CML], EUTSA_v10026403mg [CML], EUTSA_v10026490mg [CML], EUTSA_v10027394mg [CML], EUTSA_v10027972mg [CML], EUTSA_v10029037mg [CML]), EUTSA_v10001366mg [CPK] group (EUTSA_v10001366mg [CPK], EUTSA_v10001816mg [CPK], EUTSA_v10003876mg [CPK], EUTSA_v10003969mg [CPK], EUTSA_v10004083mg [CPK], EUTSA_v10005861mg [CPK], EUTSA_v10005884mg [CPK], EUTSA_v10007293mg [CPK], EUTSA_v10010211mg [CPK], EUTSA_v10010221mg [CPK], EUTSA_v10010284mg [CPK], EUTSA_v10011327mg [CPK], EUTSA_v10012990mg [CPK], EUTSA_v10013170mg [CPK], EUTSA_v10013210mg [CPK], EUTSA_v10013236mg [CPK], EUTSA_v10013240mg [CPK], EUTSA_v10016430mg [CPK], EUTSA_v10016437mg [CPK], EUTSA_v10016499mg [CPK], EUTSA_v10017592mg [CPK], EUTSA_v10017647mg [CPK], EUTSA_v10018359mg [CPK], EUTSA_v10018366mg [CPK], EUTSA_v10019860mg [CPK], EUTSA_v10020268mg [CPK], EUTSA_v10020326mg [CPK], EUTSA_v10020475mg [CPK], EUTSA_v10022615mg [CPK], EUTSA_v10022628mg [CPK], EUTSA_v10023804mg [CPK], EUTSA_v10024803mg [CPK], EUTSA_v10024899mg [CPK], EUTSA_v10025058mg [CPK], EUTSA_v10027200mg [CPK], EUTSA_v10027243mg [CPK], EUTSA_v10028567mg [CPK], EUTSA_v10028598mg [CPK], EUTSA_v10028617mg [CPK], EUTSA_v10028618mg [CPK]) and EUTSA_v10003619mg [RBOH] group (EUTSA_v10003619mg [RBOH], EUTSA_v10006725mg [RBOH], EUTSA_v10006793mg [RBOH], EUTSA_v10012613mg [RBOH], EUTSA_v10012617mg [RBOH], EUTSA_v10023240mg [RBOH], EUTSA_v10024426mg [RBOH], EUTSA_v10024427mg [RBOH], EUTSA_v10028400mg [RBOH]).
* Calcium cation indirectly activates EUTSA_v10001502mg [MPK4]/EUTSA_v10028737mg [MPK4]/EUTSA_v10028738mg [MPK4] and EUTSA_v10002582mg [MPK3]/EUTSA_v10001439mg [MPK6]/EUTSA_v10006460mg [MPK6].
* EUTSA_v10001366mg [CPK] group activates EUTSA_v10003619mg [RBOH] group by phosphorylation.
* EUTSA_v10002103mg [CALM] group activates EUTSA_v10010252mg [NOA1].
* EUTSA_v10001502mg [MPK4]/EUTSA_v10028737mg [MPK4]/EUTSA_v10028738mg [MPK4] indirectly activates EUTSA_v10016764mg [WRKY25]/EUTSA_v10016542mg [WRKY33].
* EUTSA_v10002582mg [MPK3]/EUTSA_v10001439mg [MPK6]/EUTSA_v10006460mg [MPK6] indirectly activates EUTSA_v10025799mg [WRKY29]/EUTSA_v10028843mg [WRKY22].
* EUTSA_v10000746mg [FLS2] activates EUTSA_v10028523mg [MEKK1].
* EUTSA_v10028523mg [MEKK1] indirectly activates EUTSA_v10001502mg [MPK4]/EUTSA_v10028737mg [MPK4]/EUTSA_v10028738mg [MPK4].
* EUTSA_v10028523mg [MEKK1] activates EUTSA_v10013956mg [MAP2K1] and EUTSA_v10011588mg [MKK4_5]/EUTSA_v10021025mg [MKK4_5] by phosphorylation.
* EUTSA_v10011588mg [MKK4_5]/EUTSA_v10021025mg [MKK4_5] activates EUTSA_v10002582mg [MPK3]/EUTSA_v10001439mg [MPK6]/EUTSA_v10006460mg [MPK6] by phosphorylation.
* EUTSA_v10013956mg [MAP2K1] activates EUTSA_v10001502mg [MPK4]/EUTSA_v10028737mg [MPK4]/EUTSA_v10028738mg [MPK4] by phosphorylation.
* EUTSA_v10013956mg [MAP2K1] indirectly activates EUTSA_v10002582mg [MPK3]/EUTSA_v10001439mg [MPK6]/EUTSA_v10006460mg [MPK6].
* EUTSA_v10000869mg [tuf] group (EUTSA_v10000869mg [tuf], EUTSA_v10007606mg [tuf], EUTSA_v10025053mg [tuf], EUTSA_v10028651mg [tuf]) activates EUTSA_v10015316mg [EFR] by binding.
* EUTSA_v10015316mg [EFR] activates EUTSA_v10028523mg [MEKK1].
* EUTSA_v10024694mg [BAK1] binds EUTSA_v10015316mg [EFR].
* EUTSA_v10002991mg [RIN4]/EUTSA_v10021478mg [RIN4] binds EUTSA_v10020008mg [RPM1].
* EUTSA_v10020008mg [RPM1] indirectly activates the complex of EUTSA_v10003676mg [HSP90B] group (EUTSA_v10003676mg [HSP90B], EUTSA_v10020096mg [HSP90B], EUTSA_v10024414mg [HSP90B], EUTSA_v10002229mg [HSP90A], EUTSA_v10012817mg [HSP90A], EUTSA_v10012832mg [HSP90A], EUTSA_v10024561mg [HSP90A], EUTSA_v10024564mg [HSP90A]) + EUTSA_v10025590mg [SUGT1]/EUTSA_v10028764mg [SUGT1] + EUTSA_v10014608mg [RAR1].
* EUTSA_v10002991mg [RIN4]/EUTSA_v10021478mg [RIN4] activates EUTSA_v10024353mg [RPS2] by dissociation.
* EUTSA_v10024353mg [RPS2] indirectly activates the complex of EUTSA_v10003676mg [HSP90B] group + EUTSA_v10025590mg [SUGT1]/EUTSA_v10028764mg [SUGT1] + EUTSA_v10014608mg [RAR1].
* EUTSA_v10004538mg [MYB30] induces expression of EUTSA_v10001434mg [KCS] group (EUTSA_v10001434mg [KCS], EUTSA_v10001951mg [KCS], EUTSA_v10003358mg [KCS], EUTSA_v10004159mg [KCS], EUTSA_v10007349mg [KCS], EUTSA_v10007351mg [KCS], EUTSA_v10007370mg [KCS], EUTSA_v10007453mg [KCS], EUTSA_v10009782mg [KCS], EUTSA_v10010365mg [KCS], EUTSA_v10013296mg [KCS], EUTSA_v10013468mg [KCS], EUTSA_v10016592mg [KCS], EUTSA_v10018446mg [KCS], EUTSA_v10018513mg [KCS], EUTSA_v10022654mg [KCS], EUTSA_v10022669mg [KCS], EUTSA_v10025022mg [KCS], EUTSA_v10025028mg [KCS], EUTSA_v10027533mg [KCS]) and EUTSA_v10026117mg [ECI3].

Genes
* EUTSA_v10001366mg: hypothetical protein [K13412; EC 2.7.11.1]
* EUTSA_v10001816mg: hypothetical protein [K13412; EC 2.7.11.1]
* EUTSA_v10003876mg: hypothetical protein [K13412; EC 2.7.11.1]
* EUTSA_v10003969mg: hypothetical protein [K13412; EC 2.7.11.1]
* EUTSA_v10004083mg: hypothetical protein [K13412; EC 2.7.11.1]
* EUTSA_v10005861mg: hypothetical protein [K13412; EC 2.7.11.1]
* EUTSA_v10005884mg: hypothetical protein [K13412; EC 2.7.11.1]
* EUTSA_v10007293mg: hypothetical protein [K13412; EC 2.7.11.1]
* EUTSA_v10010211mg: hypothetical protein [K13412; EC 2.7.11.1]
* EUTSA_v10010221mg: hypothetical protein [K13412; EC 2.7.11.1]
* EUTSA_v10010284mg: hypothetical protein [K13412; EC 2.7.11.1]
* EUTSA_v10011327mg: hypothetical protein [K13412; EC 2.7.11.1]
* EUTSA_v10012990mg: hypothetical protein [K13412; EC 2.7.11.1]
* EUTSA_v10013170mg: hypothetical protein [K13412; EC 2.7.11.1]
* EUTSA_v10013210mg: hypothetical protein [K13412; EC 2.7.11.1]
* EUTSA_v10013236mg: hypothetical protein [K13412; EC 2.7.11.1]
* EUTSA_v10013240mg: hypothetical protein [K13412; EC 2.7.11.1]
* EUTSA_v10016430mg: hypothetical protein [K13412; EC 2.7.11.1]
* EUTSA_v10016437mg: hypothetical protein [K13412; EC 2.7.11.1]
* EUTSA_v10016499mg: hypothetical protein [K13412; EC 2.7.11.1]
* EUTSA_v10017592mg: hypothetical protein [K13412; EC 2.7.11.1]
* EUTSA_v10017647mg: hypothetical protein [K13412; EC 2.7.11.1]
* EUTSA_v10018359mg: hypothetical protein [K13412; EC 2.7.11.1]
* EUTSA_v10018366mg: hypothetical protein [K13412; EC 2.7.11.1]
* EUTSA_v10019860mg: hypothetical protein [K13412; EC 2.7.11.1]
* EUTSA_v10020268mg: hypothetical protein [K13412; EC 2.7.11.1]
* EUTSA_v10020326mg: hypothetical protein [K13412; EC 2.7.11.1]
* EUTSA_v10020475mg: hypothetical protein [K13412; EC 2.7.11.1]
* EUTSA_v10022615mg: hypothetical protein [K13412; EC 2.7.11.1]
* EUTSA_v10022628mg: hypothetical protein [K13412; EC 2.7.11.1]
* EUTSA_v10023804mg: hypothetical protein [K13412; EC 2.7.11.1]
* EUTSA_v10024803mg: hypothetical protein [K13412; EC 2.7.11.1]
* EUTSA_v10024899mg: hypothetical protein [K13412; EC 2.7.11.1]
* EUTSA_v10025058mg: hypothetical protein [K13412; EC 2.7.11.1]
* EUTSA_v10027200mg: hypothetical protein [K13412; EC 2.7.11.1]
* EUTSA_v10027243mg: hypothetical protein [K13412; EC 2.7.11.1]
* EUTSA_v10028567mg: hypothetical protein [K13412; EC 2.7.11.1]
* EUTSA_v10028598mg: hypothetical protein [K13412; EC 2.7.11.1]
* EUTSA_v10028617mg: hypothetical protein [K13412; EC 2.7.11.1]
* EUTSA_v10028618mg: hypothetical protein [K13412; EC 2.7.11.1]
* EUTSA_v10003619mg: hypothetical protein [K13447; EC 1.6.3.-, 1.11.1.-]
* EUTSA_v10006725mg: hypothetical protein [K13447; EC 1.6.3.-, 1.11.1.-]
* EUTSA_v10006793mg: hypothetical protein [K13447; EC 1.6.3.-, 1.11.1.-]
* EUTSA_v10012613mg: hypothetical protein [K13447; EC 1.6.3.-, 1.11.1.-]
* EUTSA_v10012617mg: hypothetical protein [K13447; EC 1.6.3.-, 1.11.1.-]
* EUTSA_v10023240mg: hypothetical protein [K13447; EC 1.6.3.-, 1.11.1.-]
* EUTSA_v10024426mg: hypothetical protein [K13447; EC 1.6.3.-, 1.11.1.-]
* EUTSA_v10024427mg: hypothetical protein [K13447; EC 1.6.3.-, 1.11.1.-]
* EUTSA_v10028400mg: hypothetical protein [K13447; EC 1.6.3.-, 1.11.1.-]
* EUTSA_v10024525mg: hypothetical protein [K27629]
* EUTSA_v10000059mg: hypothetical protein [K05391]
* EUTSA_v10000060mg: hypothetical protein [K05391]
* EUTSA_v10001335mg: hypothetical protein [K05391]
* EUTSA_v10001345mg: hypothetical protein [K05391]
* EUTSA_v10002457mg: hypothetical protein [K05391]
* EUTSA_v10009463mg: hypothetical protein [K05391]
* EUTSA_v10010934mg: hypothetical protein [K05391]
* EUTSA_v10012798mg: hypothetical protein [K05391]
* EUTSA_v10012801mg: hypothetical protein [K05391]
* EUTSA_v10012803mg: hypothetical protein [K05391]
* EUTSA_v10012806mg: hypothetical protein [K05391]
* EUTSA_v10012835mg: hypothetical protein [K05391]
* EUTSA_v10016341mg: hypothetical protein [K05391]
* EUTSA_v10018178mg: hypothetical protein [K05391]
* EUTSA_v10018258mg: hypothetical protein [K05391]
* EUTSA_v10020120mg: hypothetical protein [K05391]
* EUTSA_v10020123mg: hypothetical protein [K05391]
* EUTSA_v10024520mg: hypothetical protein [K05391]
* EUTSA_v10028473mg: hypothetical protein [K05391]
* EUTSA_v10002103mg: hypothetical protein [K02183]
* EUTSA_v10002700mg: hypothetical protein [K02183]
* EUTSA_v10005639mg: hypothetical protein [K02183]
* EUTSA_v10006295mg: hypothetical protein [K02183]
* EUTSA_v10014926mg: hypothetical protein [K02183]
* EUTSA_v10017373mg: hypothetical protein [K02183]
* EUTSA_v10019293mg: hypothetical protein [K02183]
* EUTSA_v10027976mg: hypothetical protein [K02183]
* EUTSA_v10001042mg: hypothetical protein [K13448]
* EUTSA_v10001753mg: hypothetical protein [K13448]
* EUTSA_v10002654mg: hypothetical protein [K13448]
* EUTSA_v10003096mg: hypothetical protein [K13448]
* EUTSA_v10003430mg: hypothetical protein [K13448]
* EUTSA_v10005049mg: hypothetical protein [K13448]
* EUTSA_v10006367mg: hypothetical protein [K13448]
* EUTSA_v10008816mg: hypothetical protein [K13448]
* EUTSA_v10008929mg: hypothetical protein [K13448]
* EUTSA_v10008945mg: hypothetical protein [K13448]
* EUTSA_v10008984mg: hypothetical protein [K13448]
* EUTSA_v10008998mg: hypothetical protein [K13448]
* EUTSA_v10009022mg: hypothetical protein [K13448]
* EUTSA_v10009363mg: hypothetical protein [K13448]
* EUTSA_v10009546mg: hypothetical protein [K13448]
* EUTSA_v10010726mg: hypothetical protein [K13448]
* EUTSA_v10010796mg: hypothetical protein [K13448]
* EUTSA_v10011004mg: hypothetical protein [K13448]
* EUTSA_v10012139mg: hypothetical protein [K13448]
* EUTSA_v10013932mg: hypothetical protein [K13448]
* EUTSA_v10015161mg: hypothetical protein [K13448]
* EUTSA_v10015440mg: hypothetical protein [K13448]
* EUTSA_v10017207mg: hypothetical protein [K13448]
* EUTSA_v10017930mg: hypothetical protein [K13448]
* EUTSA_v10019204mg: hypothetical protein [K13448]
* EUTSA_v10019258mg: hypothetical protein [K13448]
* EUTSA_v10019556mg: hypothetical protein [K13448]
* EUTSA_v10019832mg: hypothetical protein [K13448]
* EUTSA_v10021208mg: hypothetical protein [K13448]
* EUTSA_v10021512mg: hypothetical protein [K13448]
* EUTSA_v10021666mg: hypothetical protein [K13448]
* EUTSA_v10021692mg: hypothetical protein [K13448]
* EUTSA_v10021694mg: hypothetical protein [K13448]
* EUTSA_v10021726mg: hypothetical protein [K13448]
* EUTSA_v10022182mg: hypothetical protein [K13448]
* EUTSA_v10022417mg: hypothetical protein [K13448]
* EUTSA_v10022869mg: hypothetical protein [K13448]
* EUTSA_v10026168mg: hypothetical protein [K13448]
* EUTSA_v10026325mg: hypothetical protein [K13448]
* EUTSA_v10026403mg: hypothetical protein [K13448]
* EUTSA_v10026490mg: hypothetical protein [K13448]
* EUTSA_v10027394mg: hypothetical protein [K13448]
* EUTSA_v10027972mg: hypothetical protein [K13448]
* EUTSA_v10029037mg: hypothetical protein [K13448]
* EUTSA_v10010252mg: hypothetical protein [K13427]
* EUTSA_v10001502mg: hypothetical protein [K20600; EC 2.7.11.24]
* EUTSA_v10028737mg: hypothetical protein [K20600; EC 2.7.11.24]
* EUTSA_v10028738mg: hypothetical protein [K20600; EC 2.7.11.24]
* EUTSA_v10000746mg: hypothetical protein [K13420; EC 2.7.11.1]
* EUTSA_v10024694mg: hypothetical protein [K13416; EC 2.7.10.1, 2.7.11.1]
* EUTSA_v10000869mg: hypothetical protein [K02358]
* EUTSA_v10007606mg: hypothetical protein [K02358]
* EUTSA_v10025053mg: hypothetical protein [K02358]
* EUTSA_v10028651mg: hypothetical protein [K02358]
* EUTSA_v10015316mg: hypothetical protein [K13428; EC 2.7.11.1]
* EUTSA_v10028523mg: hypothetical protein [K13414; EC 2.7.11.25]
* EUTSA_v10013956mg: hypothetical protein [K04368; EC 2.7.12.2]
* EUTSA_v10011588mg: hypothetical protein [K13413; EC 2.7.12.2]
* EUTSA_v10021025mg: hypothetical protein [K13413; EC 2.7.12.2]
* EUTSA_v10002582mg: hypothetical protein [K20536; EC 2.7.11.24]
* EUTSA_v10001439mg: hypothetical protein [K14512; EC 2.7.11.24]
* EUTSA_v10006460mg: hypothetical protein [K14512; EC 2.7.11.24]
* EUTSA_v10016764mg: hypothetical protein [K13423]
* EUTSA_v10016542mg: hypothetical protein [K13424]
* EUTSA_v10028843mg: hypothetical protein [K13425]
* EUTSA_v10025799mg: hypothetical protein [K13426]
* EUTSA_v10023115mg: hypothetical protein [K16224]
* EUTSA_v10018399mg: hypothetical protein [K00864; EC 2.7.1.30]
* EUTSA_v10002107mg: hypothetical protein [K13449]
* EUTSA_v10002159mg: hypothetical protein [K13449]
* EUTSA_v10011955mg: hypothetical protein [K13449]
* EUTSA_v10015461mg: hypothetical protein [K13449]
* EUTSA_v10022205mg: hypothetical protein [K13449]
* EUTSA_v10022888mg: hypothetical protein [K13449]
* EUTSA_v10022890mg: hypothetical protein [K13449]
* EUTSA_v10024051mg: hypothetical protein [K13449]
* EUTSA_v10026438mg: hypothetical protein [K13449]
* EUTSA_v10027251mg: hypothetical protein [K13449]
* EUTSA_v10027447mg: hypothetical protein [K13449]
* EUTSA_v10001465mg: hypothetical protein [K13436; EC 2.7.11.1]
* EUTSA_v10001469mg: hypothetical protein [K13436; EC 2.7.11.1]
* EUTSA_v10006024mg: hypothetical protein [K13436; EC 2.7.11.1]
* EUTSA_v10006059mg: hypothetical protein [K13436; EC 2.7.11.1]
* EUTSA_v10007987mg: hypothetical protein [K13436; EC 2.7.11.1]
* EUTSA_v10011595mg: hypothetical protein [K13436; EC 2.7.11.1]
* EUTSA_v10016840mg: hypothetical protein [K13436; EC 2.7.11.1]
* EUTSA_v10020994mg: hypothetical protein [K13436; EC 2.7.11.1]
* EUTSA_v10002991mg: hypothetical protein [K13456]
* EUTSA_v10021478mg: hypothetical protein [K13456]
* EUTSA_v10020008mg: hypothetical protein [K13457]
* EUTSA_v10014608mg: hypothetical protein [K13458]
* EUTSA_v10025590mg: hypothetical protein [K12795]
* EUTSA_v10028764mg: hypothetical protein [K12795]
* EUTSA_v10003676mg: hypothetical protein [K09487]
* EUTSA_v10020096mg: hypothetical protein [K09487]
* EUTSA_v10024414mg: hypothetical protein [K09487]
* EUTSA_v10002229mg: hypothetical protein [K04079]
* EUTSA_v10012817mg: hypothetical protein [K04079]
* EUTSA_v10012832mg: hypothetical protein [K04079]
* EUTSA_v10024561mg: hypothetical protein [K04079]
* EUTSA_v10024564mg: hypothetical protein [K04079]
* EUTSA_v10024353mg: hypothetical protein [K13459]
* EUTSA_v10005297mg: hypothetical protein [K13430; EC 2.7.11.1]
* EUTSA_v10013511mg: hypothetical protein [K13430; EC 2.7.11.1]
* EUTSA_v10000750mg: hypothetical protein [K16226]
* EUTSA_v10010232mg: hypothetical protein [K18875]
* EUTSA_v10000210mg: hypothetical protein [K01373; EC 3.4.22.41]
* EUTSA_v10010475mg: hypothetical protein [K01373; EC 3.4.22.41]
* EUTSA_v10025494mg: hypothetical protein [K01373; EC 3.4.22.41]
* EUTSA_v10025521mg: hypothetical protein [K01373; EC 3.4.22.41]
* EUTSA_v10004538mg: hypothetical protein [K23865]
* EUTSA_v10001434mg: hypothetical protein [K15397; EC 2.3.1.199]
* EUTSA_v10001951mg: hypothetical protein [K15397; EC 2.3.1.199]
* EUTSA_v10003358mg: hypothetical protein [K15397; EC 2.3.1.199]
* EUTSA_v10004159mg: hypothetical protein [K15397; EC 2.3.1.199]
* EUTSA_v10007349mg: hypothetical protein [K15397; EC 2.3.1.199]
* EUTSA_v10007351mg: hypothetical protein [K15397; EC 2.3.1.199]
* EUTSA_v10007370mg: hypothetical protein [K15397; EC 2.3.1.199]
* EUTSA_v10007453mg: hypothetical protein [K15397; EC 2.3.1.199]
* EUTSA_v10009782mg: hypothetical protein [K15397; EC 2.3.1.199]
* EUTSA_v10010365mg: hypothetical protein [K15397; EC 2.3.1.199]
* EUTSA_v10013296mg: hypothetical protein [K15397; EC 2.3.1.199]
* EUTSA_v10013468mg: hypothetical protein [K15397; EC 2.3.1.199]
* EUTSA_v10016592mg: hypothetical protein [K15397; EC 2.3.1.199]
* EUTSA_v10018446mg: hypothetical protein [K15397; EC 2.3.1.199]
* EUTSA_v10018513mg: hypothetical protein [K15397; EC 2.3.1.199]
* EUTSA_v10022654mg: hypothetical protein [K15397; EC 2.3.1.199]
* EUTSA_v10022669mg: hypothetical protein [K15397; EC 2.3.1.199]
* EUTSA_v10025022mg: hypothetical protein [K15397; EC 2.3.1.199]
* EUTSA_v10025028mg: hypothetical protein [K15397; EC 2.3.1.199]
* EUTSA_v10027533mg: hypothetical protein [K15397; EC 2.3.1.199]
* EUTSA_v10026117mg: hypothetical protein [K18880; EC 5.3.3.8]
* EUTSA_v10002517mg: hypothetical protein [K18834]
* EUTSA_v10012829mg: hypothetical protein [K18835]
* EUTSA_v10016209mg: hypothetical protein [K13466]
* EUTSA_v10020310mg: hypothetical protein [K13429]

Name of this pathway: Plant-pathogen interaction - Eutrema salsugineum (saltwater cress)
KEGG pathway eus04626
Class: Organismal Systems > Environmental adaptation
